# Two-component system - Bartonella quintana RM-11
KEGG pathway bqr02020
Organism: Bartonella quintana RM-11 (Prokaryotes > Bacteria > Alphaproteobacteria > Bartonella)
Projected from a reference pathway through KEGG orthologs, so not all of it need apply to this organism.
Class: Environmental Information Processing > Signal transduction

Interactions and regulation (reference wiring, genes placed by orthology):
* Key: -> activation, -| inhibition, => induced expression, =| repressed expression, --- binding, -+- dissociation, ..> indirect effect, -/- lost interaction, ... state change.
* Potassium cation is linked to RM11_0324 [envZ] (relation type not given)
* RM11_0324 [envZ] -> RM11_0325 [ompR] (phosphorylation)
* Nitrogen is linked to RM11_0484 [ntrY] (relation type not given)
* RM11_0484 [ntrY] -> RM11_0485 [ntrX] (phosphorylation)
* RM11_0053 [chvG] -> RM11_0054 [chvI] (phosphorylation)
* RM11_0632 [divK] -> RM11_0387 [pleC]
* RM11_0632 [divK] -| RM11_0701 [cckA] (indirect effect)
* RM11_0701 [cckA] -> RM11_0894 [chpT] (phosphorylation)
* RM11_0894 [chpT] -| RM11_0499 [cpdR] (phosphorylation)
* RM11_0894 [chpT] -> RM11_0893 [ctrA] (phosphorylation)

Genes:
* RM11_0218: periplasmic phosphate binding protein [K02040]
* RM11_0324: sensor histidine kinase [K07638; EC 2.7.13.3]
* RM11_0325: transcriptional regulator ompR [K07659]
* RM11_0381: Serine protease [K04771; EC 3.4.21.107]
* RM11_0818: Serine protease [K04771; EC 3.4.21.107]
* RM11_0516: cytochrome c oxidase assembly protein [K02259; EC 1.17.99.9]
* RM11_0104: chromosomal replication initiation protein [K02313]
* RM11_0053: two-component sensor histidine kinase [K14980; EC 2.7.13.3]
* RM11_0054: transcriptional regulator [K14981]
* RM11_0750: nitrogen regulatory protein p-II [K04751]
* RM11_0270: glutamine synthetase [K01915; EC 6.3.1.2]
* RM11_0751: glutamine synthetase I [K01915; EC 6.3.1.2]
* RM11_0484: nitrogen regulation protein [K13598; EC 2.7.13.3]
* RM11_0485: nitrogen regulation protein [K13599]
* RM11_0387: two-component sensor histidine kinase [K07716; EC 2.7.13.3]
* RM11_0632: response regulator [K11443]
* RM11_0701: sensor histidine kinase [K13587; EC 2.7.13.3]
* RM11_0894: hypothetical protein [K13588]
* RM11_0893: cell cycle transcriptional regulator ctra [K13584]
* RM11_0499: response regulator [K13589]
* RM11_0793: glutamate/aspartate transport ATP-binding protein [K10004; EC 7.4.2.1]
* RM11_0792: amino acid permease [K10002]
* RM11_0791: amino acid permease [K10003]
* RM11_0790: amino-acid ABC transporter binding protein [K10001]
* RM11_0304: hypothetical protein [K00411; EC 7.1.1.8]
* RM11_0305: hypothetical protein [K00411; EC 7.1.1.8]
* RM11_0212: hypothetical protein [K08738]
* RM11_0796: Outer membrane protein [K12340]
